Glycine, serine and threonine metabolism in Hymenobacter aerophilus DSM 13606
Subsystem of EMBL GEMs Hymenobacter aerophilus DSM 13606, a genome-scale metabolic model of Hymenobacter aerophilus DSM 13606. It holds 3 reactions.
The model file names no subsystems; reactions are grouped by the subsystem or pathway that their identifiers have in BiGG, VMH, KEGG or MetaCyc, so a group may be only a fragment of its pathway.

1. Betaine-homocysteine S-methyltransferase, EC 2.1.1.5
   Glycine betaine + L-Homocysteine -> L-Methionine + N,N-Dimethylglycine  (cytosol)

2. DMGDH
   FAD + H2O + N,N-Dimethylglycine <-> FADH2 + Formaldehyde + Sarcosine  (cytosol)

3. Glycine-cleavage complex, EC 1.4.4.2
   Glycine + H+ + Lipoylprotein -> CO2 + S Aminomethyldihydrolipoylprotein  (cytosol)